eciYali (ecModels, model): Valine, leucine and isoleucine degradation
Organism: Yarrowia lipolytica CLIB122
89 reactions and 24 genes.

1. 2-oxo-4-methyl-3-carboxypentanoate decarboxylation (No1) (y000029No1)
   (2S)-2-isopropyl-3-oxosuccinate + H+ + 2.2474e-07 prot_Q6CAN4 => 4-methyl-2-oxopentanoate + CO2  (cytoplasm)
   Genes: YALI0D01265g

2. leucine transaminase (reversible) (No1) (y000699_REVNo1)
   4-methyl-2-oxopentanoate + L-glutamate + 2.584e-07 prot_Q6CAN4 => 2-oxoglutarate + L-leucine  (cytoplasm)
   Genes: YALI0D01265g

3. 4-aminobutyrate transaminase (No1) (y000068No1)
   2-oxoglutarate + gamma-aminobutyrate + 1.8038e-05 prot_Q6C5G6 => L-glutamate + succinic semialdehyde  (cytoplasm)
   Genes: YALI0E18238g

4. isoleucine transaminase (reversible) (No1) (y000663_REVNo1)
   (S)-3-methyl-2-oxopentanoate + L-glutamate + 2.584e-07 prot_Q6CAN4 => 2-oxoglutarate + L-isoleucine  (cytoplasm)
   Genes: YALI0D01265g

5. isoleucine transaminase (No1) (y000663No1)
   2-oxoglutarate + L-isoleucine + 2.584e-07 prot_Q6CAN4 => (S)-3-methyl-2-oxopentanoate + L-glutamate  (cytoplasm)
   Genes: YALI0D01265g

6. valine transaminase (reversible) (No1) (y001087_REVNo1)
   3-methyl-2-oxobutanoate + L-glutamate + 2.584e-07 prot_Q6CAN4 => 2-oxoglutarate + L-valine  (cytoplasm)
   Genes: YALI0D01265g

7. leucine transaminase (No1) (y000699No1)
   2-oxoglutarate + L-leucine + 3.0933e-07 prot_Q6CAN4 => 4-methyl-2-oxopentanoate + L-glutamate  (cytoplasm)
   Genes: YALI0D01265g

8. valine transaminase (No1) (y001087No1)
   2-oxoglutarate + L-valine + 2.2474e-07 prot_Q6CAN4 => 3-methyl-2-oxobutanoate + L-glutamate  (cytoplasm)
   Genes: YALI0D01265g

9. 2-oxo-4-methyl-3-carboxypentanoate decarboxylation (No1) (y000030No1)
   (2S)-2-isopropyl-3-oxosuccinate [mitochondrion] + H+ [mitochondrion] + 2.2474e-07 prot_Q6CAN4 [cytoplasm] => 4-methyl-2-oxopentanoate [mitochondrion] + CO2 [mitochondrion]
   Genes: YALI0D01265g

10. 4-methyl-2-oxopentanoate dehydrogenase (No1) (y300044No1)
   4-methyl-2-oxopentanoate [mitochondrion] + CoA [mitochondrion] + NAD [mitochondrion] + 3.0899e-07 prot_Q6C8C6 [cytoplasm] + 3.0899e-07 prot_Q6C2U7 [cytoplasm] + 3.0899e-07 prot_Q6C806 [cytoplasm] + 3.0899e-07 prot_Q6C9S7 [cytoplasm] => CO2 [mitochondrion] + NADH [mitochondrion] + 3-methylbutanoyl-CoA [mitochondrion]
   Genes: YALI0D08690g and YALI0F05038g and YALI0D20768g and YALI0D23815g

11. 3-methylbutanoyl-CoA dehydrogenase; (y300047), EC 1.3.8.4
   FAD + 3-methylbutanoyl-CoA => FADH2 + 3-methylcrotonyl-CoA  (mitochondrion)
   Genes: YALI0D12573g
   Note: Manual curation from iYali4

12. 3-methylcrotonyl-CoA carboxylase (No1) (y300048No1)
   ATP [mitochondrion] + bicarbonate [mitochondrion] + 3-methylcrotonyl-CoA [mitochondrion] + 6.9444e-05 prot_Q6CEM0 [cytoplasm] => ADP [mitochondrion] + phosphate [mitochondrion] + 3-methylglutaconyl-CoA [mitochondrion]
   Genes: YALI0B14619g

13. 3-methylglutaconyl-CoA dehydratase (y300049), EC 4.2.1.18
   H2O + 3-methylglutaconyl-CoA => 3-hydroxy-3-methylglutaryl-CoA  (mitochondrion)
   Note: Manual curation from iYali4

14. leucine transaminase (reversible) (No1) (y000700_REVNo1)
   4-methyl-2-oxopentanoate [mitochondrion] + L-glutamate [mitochondrion] + 2.584e-07 prot_Q6CAN4 [cytoplasm] => 2-oxoglutarate [mitochondrion] + L-leucine [mitochondrion]
   Genes: YALI0D01265g

15. isoleucine transaminase (No1) (y000664No1)
   2-oxoglutarate [mitochondrion] + L-isoleucine [mitochondrion] + 2.584e-07 prot_Q6CAN4 [cytoplasm] => (S)-3-methyl-2-oxopentanoate [mitochondrion] + L-glutamate [mitochondrion]
   Genes: YALI0D01265g

16. (S)3-methyl-2-oxopentanoate dehydrogenase (No1) (y300046No1)
   (S)-3-methyl-2-oxopentanoate [mitochondrion] + CoA [mitochondrion] + NAD [mitochondrion] + 3.0899e-07 prot_Q6C8C6 [cytoplasm] + 3.0899e-07 prot_Q6C2U7 [cytoplasm] + 3.0899e-07 prot_Q6C806 [cytoplasm] + 3.0899e-07 prot_Q6C9S7 [cytoplasm] => CO2 [mitochondrion] + NADH [mitochondrion] + (S)-2-methylbutanoyl-CoA [mitochondrion]
   Genes: YALI0D08690g and YALI0F05038g and YALI0D20768g and YALI0D23815g

17. isoleucine transaminase (reversible) (No1) (y000664_REVNo1)
   (S)-3-methyl-2-oxopentanoate [mitochondrion] + L-glutamate [mitochondrion] + 2.584e-07 prot_Q6CAN4 [cytoplasm] => 2-oxoglutarate [mitochondrion] + L-isoleucine [mitochondrion]
   Genes: YALI0D01265g

18. leucine transaminase (No1) (y000700No1)
   2-oxoglutarate [mitochondrion] + L-leucine [mitochondrion] + 3.0933e-07 prot_Q6CAN4 [cytoplasm] => 4-methyl-2-oxopentanoate [mitochondrion] + L-glutamate [mitochondrion]
   Genes: YALI0D01265g

19. valine transaminase, mitochondiral (reversible) (No1) (y001088_REVNo1)
   3-methyl-2-oxobutanoate [mitochondrion] + L-glutamate [mitochondrion] + 2.584e-07 prot_Q6CAN4 [cytoplasm] => 2-oxoglutarate [mitochondrion] + L-valine [mitochondrion]
   Genes: YALI0D01265g

20. oxoglutarate dehydrogenase (lipoamide) (No1) (y000832No1)
   2-oxoglutarate [mitochondrion] + H+ [mitochondrion] + lipoamide [mitochondrion] + 4.2801e-07 prot_Q6C8C6 [cytoplasm] + 4.2801e-07 prot_Q6C3M8 [cytoplasm] + 4.2801e-07 prot_Q6C5L8 [cytoplasm] => CO2 [mitochondrion] + S(8)-succinyldihydrolipoamide [mitochondrion]
   Genes: YALI0E16929g and YALI0D20768g and YALI0E33517g

21. oxoglutarate dehydrogenase (dihydrolipoamide S-succinyltransferase) (No1) (y000831No1)
   CoA [mitochondrion] + S(8)-succinyldihydrolipoamide [mitochondrion] + 3.0899e-07 prot_Q6C8C6 [cytoplasm] + 3.0899e-07 prot_Q6C3M8 [cytoplasm] + 3.0899e-07 prot_Q6C5L8 [cytoplasm] => dihydrolipoamide [mitochondrion] + succinyl-CoA [mitochondrion]
   Genes: YALI0E16929g and YALI0D20768g and YALI0E33517g

22. glycine-cleavage complex (lipoamide) (No1) (y000505No1)
   dihydrolipoamide [mitochondrion] + NAD [mitochondrion] + 3.0899e-07 prot_Q6C340 [cytoplasm] + 3.0899e-07 prot_Q6C7J7 [cytoplasm] + 3.0899e-07 prot_Q6C8C6 [cytoplasm] + 3.0899e-07 prot_Q6CHE0 [cytoplasm] => H+ [mitochondrion] + lipoamide [mitochondrion] + NADH [mitochondrion]
   Genes: YALI0E00242g and YALI0F02849g and YALI0D20768g and YALI0A09856g

23. glycine-cleavage complex (lipoamide) (No1) (y000504No1)
   H+ [mitochondrion] + L-glycine [mitochondrion] + lipoamide [mitochondrion] + 4.2801e-07 prot_Q6C340 [cytoplasm] + 4.2801e-07 prot_Q6C7J7 [cytoplasm] + 4.2801e-07 prot_Q6C8C6 [cytoplasm] + 4.2801e-07 prot_Q6CHE0 [cytoplasm] => CO2 [mitochondrion] + S(8)-aminomethyldihydrolipoamide [mitochondrion]
   Genes: YALI0E00242g and YALI0F02849g and YALI0D20768g and YALI0A09856g

24. glycine-cleavage system (lipoamide) (No1) (y000509No1)
   S(8)-aminomethyldihydrolipoamide [mitochondrion] + THF [mitochondrion] + 3.0899e-07 prot_Q6C340 [cytoplasm] + 3.0899e-07 prot_Q6C7J7 [cytoplasm] + 3.0899e-07 prot_Q6C8C6 [cytoplasm] + 3.0899e-07 prot_Q6CHE0 [cytoplasm] => 5,10-methylenetetrahydrofolate [mitochondrion] + ammonium [mitochondrion] + dihydrolipoamide [mitochondrion]
   Genes: YALI0E00242g and YALI0F02849g and YALI0D20768g and YALI0A09856g

25. valine transaminase, mitochondiral (No1) (y001088No1)
   2-oxoglutarate [mitochondrion] + L-valine [mitochondrion] + 2.2474e-07 prot_Q6CAN4 [cytoplasm] => 3-methyl-2-oxobutanoate [mitochondrion] + L-glutamate [mitochondrion]
   Genes: YALI0D01265g

26. 3-methyl-2-oxopentanoate dehydrogenase (No1) (y300045No1)
   3-methyl-2-oxobutanoate [mitochondrion] + CoA [mitochondrion] + NAD [mitochondrion] + 3.0899e-07 prot_Q6C8C6 [cytoplasm] + 3.0899e-07 prot_Q6C2U7 [cytoplasm] + 3.0899e-07 prot_Q6C806 [cytoplasm] + 3.0899e-07 prot_Q6C9S7 [cytoplasm] => CO2 [mitochondrion] + NADH [mitochondrion] + 2-methylpropanoyl-CoA [mitochondrion]
   Genes: YALI0D08690g and YALI0F05038g and YALI0D20768g and YALI0D23815g

27. acetyl-CoA C-acyltransferase (palmitoyl-CoA) (No1) (y000100No1)
   3-oxooctadecanoyl-CoA [peroxisome] + CoA [peroxisome] + 1.8769e-05 prot_Q05493 [cytoplasm] => acetyl-CoA [peroxisome] + palmitoyl-CoA [peroxisome]
   Genes: YALI0E18568g

28. acetyl-CoA C-acyltransferase (tetracosanoyl-CoA) (No1) (y000101No1)
   3-oxohexacosanoyl-CoA [peroxisome] + CoA [peroxisome] + 1.8769e-05 prot_Q05493 [cytoplasm] => acetyl-CoA [peroxisome] + tetracosanoyl-CoA [peroxisome]
   Genes: YALI0E18568g

29. acetyl-CoA C-acyltransferase (myristoyl-CoA) (No1) (y000102No1)
   3-oxopalmitoyl-CoA [peroxisome] + CoA [peroxisome] + 1.8769e-05 prot_Q05493 [cytoplasm] => acetyl-CoA [peroxisome] + myristoyl-CoA [peroxisome]
   Genes: YALI0E18568g

30. acetyl-CoA C-acetyltransferase (No1) (y000103No1)
   2 acetyl-CoA + 3.0864e-07 prot_Q6L8K7 => acetoacetyl-CoA + CoA  (cytoplasm)
   Genes: YALI0E11099g

31. hydroxymethylglutaryl CoA synthase (No1) (y000559No1)
   acetoacetyl-CoA + acetyl-CoA + H2O + 0.00066934 prot_Q6BZW0 => 3-hydroxy-3-methylglutaryl-CoA + CoA + H+  (cytoplasm)
   Genes: YALI0F30481g

32. acetyl-CoA C-acyltransferase (lauroyl-CoA) (No1) (y000105No1)
   3-oxotetradecanoyl-CoA [peroxisome] + CoA [peroxisome] + 1.8769e-05 prot_Q05493 [cytoplasm] => acetyl-CoA [peroxisome] + lauroyl-CoA [peroxisome]
   Genes: YALI0E18568g

33. acetyl-CoA C-acyltransferase (octanoyl-CoA) (No1) (y000106No1)
   3-oxodecanoyl-CoA [peroxisome] + CoA [peroxisome] + 1.8769e-05 prot_Q05493 [cytoplasm] => acetyl-CoA [peroxisome] + octanoyl-CoA [peroxisome]
   Genes: YALI0E18568g

34. acetyl-CoA C-acyltransferase (decanoyl-CoA) (No1) (y000107No1)
   3-oxolauroyl-CoA [peroxisome] + CoA [peroxisome] + 1.8769e-05 prot_Q05493 [cytoplasm] => acetyl-CoA [peroxisome] + decanoyl-CoA [peroxisome]
   Genes: YALI0E18568g

35. aldehyde dehydrogenase (acetaldehyde, NADP) (arm) (arm_y000173)
   acetaldehyde + H2O + NADP(+) => pmet_y000173  (cytoplasm)
   Genes: YALI0C03025g or YALI0D07942g or YALI0E00264g or YALI0F04444g

36. aldehyde dehydrogenase (acetaldehyde, NADP) (No1) (y000173No1)
   1.41e-05 prot_Q6CD79 + pmet_y000173 => acetate + 2 H+ + NADPH  (cytoplasm)
   Genes: YALI0C03025g

37. aldehyde dehydrogenase (acetaldehyde, NADP) (No2) (y000173No2)
   7.7375e-06 prot_Q6C9V7 + pmet_y000173 => acetate + 2 H+ + NADPH  (cytoplasm)
   Genes: YALI0D07942g

38. aldehyde dehydrogenase (acetaldehyde, NADP) (No3) (y000173No3)
   1.41e-05 prot_Q6C7J6 + pmet_y000173 => acetate + 2 H+ + NADPH  (cytoplasm)
   Genes: YALI0E00264g

39. aldehyde dehydrogenase (acetaldehyde, NADP) (No4) (y000173No4)
   7.7375e-06 prot_Q6C2W9 + pmet_y000173 => acetate + 2 H+ + NADPH  (cytoplasm)
   Genes: YALI0F04444g

40. aldehyde dehydrogenase (acetylaldehyde, NAD) (arm) (arm_y000174)
   acetaldehyde + H2O + NAD => pmet_y000174  (mitochondrion)
   Genes: YALI0C03025g or YALI0D07942g or YALI0E00264g or YALI0F04444g

41. aldehyde dehydrogenase (acetylaldehyde, NAD) (No1) (y000174No1)
   1.41e-05 prot_Q6CD79 [cytoplasm] + pmet_y000174 [mitochondrion] => acetate [mitochondrion] + 2 H+ [mitochondrion] + NADH [mitochondrion]
   Genes: YALI0C03025g

42. aldehyde dehydrogenase (acetylaldehyde, NAD) (No2) (y000174No2)
   7.7375e-06 prot_Q6C9V7 [cytoplasm] + pmet_y000174 [mitochondrion] => acetate [mitochondrion] + 2 H+ [mitochondrion] + NADH [mitochondrion]
   Genes: YALI0D07942g

43. aldehyde dehydrogenase (acetylaldehyde, NAD) (No3) (y000174No3)
   1.41e-05 prot_Q6C7J6 [cytoplasm] + pmet_y000174 [mitochondrion] => acetate [mitochondrion] + 2 H+ [mitochondrion] + NADH [mitochondrion]
   Genes: YALI0E00264g

44. aldehyde dehydrogenase (acetylaldehyde, NAD) (No4) (y000174No4)
   7.7375e-06 prot_Q6C2W9 [cytoplasm] + pmet_y000174 [mitochondrion] => acetate [mitochondrion] + 2 H+ [mitochondrion] + NADH [mitochondrion]
   Genes: YALI0F04444g

45. aldehyde dehydrogenase (acetylaldehyde, NADP) (arm) (arm_y000175)
   acetaldehyde + H2O + NADP(+) => pmet_y000175  (mitochondrion)
   Genes: YALI0C03025g or YALI0D07942g or YALI0E00264g or YALI0F04444g

46. aldehyde dehydrogenase (acetylaldehyde, NADP) (No1) (y000175No1)
   1.41e-05 prot_Q6CD79 [cytoplasm] + pmet_y000175 [mitochondrion] => acetate [mitochondrion] + 2 H+ [mitochondrion] + NADPH [mitochondrion]
   Genes: YALI0C03025g

47. aldehyde dehydrogenase (acetylaldehyde, NADP) (No2) (y000175No2)
   7.7375e-06 prot_Q6C9V7 [cytoplasm] + pmet_y000175 [mitochondrion] => acetate [mitochondrion] + 2 H+ [mitochondrion] + NADPH [mitochondrion]
   Genes: YALI0D07942g

48. aldehyde dehydrogenase (acetylaldehyde, NADP) (No3) (y000175No3)
   1.41e-05 prot_Q6C7J6 [cytoplasm] + pmet_y000175 [mitochondrion] => acetate [mitochondrion] + 2 H+ [mitochondrion] + NADPH [mitochondrion]
   Genes: YALI0E00264g

49. aldehyde dehydrogenase (acetylaldehyde, NADP) (No4) (y000175No4)
   7.7375e-06 prot_Q6C2W9 [cytoplasm] + pmet_y000175 [mitochondrion] => acetate [mitochondrion] + 2 H+ [mitochondrion] + NADPH [mitochondrion]
   Genes: YALI0F04444g

50. aldehyde dehydrogenase (indole-3-acetaldehyde, NAD) (arm) (arm_y000176)
   H2O + indol-3-ylacetaldehyde + NAD => pmet_y000176  (mitochondrion)
   Genes: YALI0C03025g or YALI0D07942g or YALI0E00264g or YALI0F04444g

51. aldehyde dehydrogenase (indole-3-acetaldehyde, NAD) (No1) (y000176No1)
   4.1152e-06 prot_Q6CD79 [cytoplasm] + pmet_y000176 [mitochondrion] => 2 H+ [mitochondrion] + indole-3-acetate [mitochondrion] + NADH [mitochondrion]
   Genes: YALI0C03025g

52. aldehyde dehydrogenase (indole-3-acetaldehyde, NAD) (No2) (y000176No2)
   5.2411e-06 prot_Q6C9V7 [cytoplasm] + pmet_y000176 [mitochondrion] => 2 H+ [mitochondrion] + indole-3-acetate [mitochondrion] + NADH [mitochondrion]
   Genes: YALI0D07942g

53. aldehyde dehydrogenase (indole-3-acetaldehyde, NAD) (No3) (y000176No3)
   4.1152e-06 prot_Q6C7J6 [cytoplasm] + pmet_y000176 [mitochondrion] => 2 H+ [mitochondrion] + indole-3-acetate [mitochondrion] + NADH [mitochondrion]
   Genes: YALI0E00264g

54. aldehyde dehydrogenase (indole-3-acetaldehyde, NAD) (No4) (y000176No4)
   5.2411e-06 prot_Q6C2W9 [cytoplasm] + pmet_y000176 [mitochondrion] => 2 H+ [mitochondrion] + indole-3-acetate [mitochondrion] + NADH [mitochondrion]
   Genes: YALI0F04444g

55. aldehyde dehydrogenase (indole-3-acetaldehyde, NADP) (arm) (arm_y000177)
   H2O + indol-3-ylacetaldehyde + NADP(+) => pmet_y000177  (cytoplasm)
   Genes: YALI0C03025g or YALI0D07942g or YALI0E00264g or YALI0F04444g

56. aldehyde dehydrogenase (indole-3-acetaldehyde, NADP) (No1) (y000177No1)
   4.1152e-06 prot_Q6CD79 + pmet_y000177 => 2 H+ + indole-3-acetate + NADPH  (cytoplasm)
   Genes: YALI0C03025g

57. aldehyde dehydrogenase (indole-3-acetaldehyde, NADP) (No2) (y000177No2)
   5.2411e-06 prot_Q6C9V7 + pmet_y000177 => 2 H+ + indole-3-acetate + NADPH  (cytoplasm)
   Genes: YALI0D07942g

58. aldehyde dehydrogenase (indole-3-acetaldehyde, NADP) (No3) (y000177No3)
   4.1152e-06 prot_Q6C7J6 + pmet_y000177 => 2 H+ + indole-3-acetate + NADPH  (cytoplasm)
   Genes: YALI0E00264g

59. aldehyde dehydrogenase (indole-3-acetaldehyde, NADP) (No4) (y000177No4)
   5.2411e-06 prot_Q6C2W9 + pmet_y000177 => 2 H+ + indole-3-acetate + NADPH  (cytoplasm)
   Genes: YALI0F04444g

60. aldehyde dehydrogenase (indole-3-acetaldehyde, NADP) (arm) (arm_y000178)
   H2O + indol-3-ylacetaldehyde + NADP(+) => pmet_y000178  (mitochondrion)
   Genes: YALI0C03025g or YALI0D07942g or YALI0E00264g or YALI0F04444g

61. aldehyde dehydrogenase (indole-3-acetaldehyde, NADP) (No1) (y000178No1)
   4.1152e-06 prot_Q6CD79 [cytoplasm] + pmet_y000178 [mitochondrion] => 2 H+ [mitochondrion] + indole-3-acetate [mitochondrion] + NADPH [mitochondrion]
   Genes: YALI0C03025g

62. aldehyde dehydrogenase (indole-3-acetaldehyde, NADP) (No2) (y000178No2)
   5.2411e-06 prot_Q6C9V7 [cytoplasm] + pmet_y000178 [mitochondrion] => 2 H+ [mitochondrion] + indole-3-acetate [mitochondrion] + NADPH [mitochondrion]
   Genes: YALI0D07942g

63. aldehyde dehydrogenase (indole-3-acetaldehyde, NADP) (No3) (y000178No3)
   4.1152e-06 prot_Q6C7J6 [cytoplasm] + pmet_y000178 [mitochondrion] => 2 H+ [mitochondrion] + indole-3-acetate [mitochondrion] + NADPH [mitochondrion]
   Genes: YALI0E00264g

64. aldehyde dehydrogenase (indole-3-acetaldehyde, NADP) (No4) (y000178No4)
   5.2411e-06 prot_Q6C2W9 [cytoplasm] + pmet_y000178 [mitochondrion] => 2 H+ [mitochondrion] + indole-3-acetate [mitochondrion] + NADPH [mitochondrion]
   Genes: YALI0F04444g

65. Aminobutyraldehyde dehydrogenase (arm) (arm_y000201)
   4-aminobutanal + H2O + NAD => pmet_y000201  (mitochondrion)
   Genes: YALI0C03025g or YALI0D07942g or YALI0E00264g or YALI0F04444g

66. Aminobutyraldehyde dehydrogenase (No1) (y000201No1)
   4.1152e-06 prot_Q6CD79 [cytoplasm] + pmet_y000201 [mitochondrion] => gamma-aminobutyrate [mitochondrion] + 2 H+ [mitochondrion] + NADH [mitochondrion]
   Genes: YALI0C03025g

67. Aminobutyraldehyde dehydrogenase (No2) (y000201No2)
   5.2411e-06 prot_Q6C9V7 [cytoplasm] + pmet_y000201 [mitochondrion] => gamma-aminobutyrate [mitochondrion] + 2 H+ [mitochondrion] + NADH [mitochondrion]
   Genes: YALI0D07942g

68. Aminobutyraldehyde dehydrogenase (No3) (y000201No3)
   4.1152e-06 prot_Q6C7J6 [cytoplasm] + pmet_y000201 [mitochondrion] => gamma-aminobutyrate [mitochondrion] + 2 H+ [mitochondrion] + NADH [mitochondrion]
   Genes: YALI0E00264g

69. Aminobutyraldehyde dehydrogenase (No4) (y000201No4)
   5.2411e-06 prot_Q6C2W9 [cytoplasm] + pmet_y000201 [mitochondrion] => gamma-aminobutyrate [mitochondrion] + 2 H+ [mitochondrion] + NADH [mitochondrion]
   Genes: YALI0F04444g

70. glycine cleavage system (No1) (y000501No1)
   L-glycine [mitochondrion] + NAD [mitochondrion] + THF [mitochondrion] + 3.0899e-07 prot_Q6C340 [cytoplasm] + 3.0899e-07 prot_Q6C7J7 [cytoplasm] + 3.0899e-07 prot_Q6C8C6 [cytoplasm] + 3.0899e-07 prot_Q6CHE0 [cytoplasm] => 5,10-methylenetetrahydrofolate [mitochondrion] + ammonium [mitochondrion] + CO2 [mitochondrion] + NADH [mitochondrion]
   Genes: YALI0E00242g and YALI0F02849g and YALI0D20768g and YALI0A09856g

71. pyruvate dehydrogenase (No1) (y000961No1)
   CoA [mitochondrion] + NAD [mitochondrion] + pyruvate [mitochondrion] + 3.9739e-06 prot_Q6C8C6 [cytoplasm] + 3.9739e-06 prot_Q6C0Y7 [cytoplasm] + 3.9739e-06 prot_Q6C4G4 [cytoplasm] + 3.9739e-06 prot_Q6C812 [cytoplasm] + 3.9739e-06 prot_Q6CF67 [cytoplasm] => acetyl-CoA [mitochondrion] + CO2 [mitochondrion] + NADH [mitochondrion]
   Genes: YALI0E27005g and YALI0F20702g and YALI0D20768g and YALI0B09845g and YALI0D23683g

72. acetyl-CoA C-acetyltransferase (No1) (y000104No1)
   2 acetyl-CoA [mitochondrion] + 3.0864e-07 prot_Q6L8K7 [cytoplasm] => acetoacetyl-CoA [mitochondrion] + CoA [mitochondrion]
   Genes: YALI0E11099g

73. hydroxymethylglutaryl CoA synthase (No1) (y000560No1)
   acetoacetyl-CoA [mitochondrion] + acetyl-CoA [mitochondrion] + H2O [mitochondrion] + 0.00066934 prot_Q6BZW0 [cytoplasm] => 3-hydroxy-3-methylglutaryl-CoA [mitochondrion] + CoA [mitochondrion] + H+ [mitochondrion]
   Genes: YALI0F30481g

74. tetrahydrofolate aminomethyltransferase (No1) (y001030No1)
   5,10-methenyl-THF [mitochondrion] + H2O [mitochondrion] + 3.0899e-07 prot_Q6C340 [cytoplasm] + 3.0899e-07 prot_Q6C7J7 [cytoplasm] + 3.0899e-07 prot_Q6C8C6 [cytoplasm] + 3.0899e-07 prot_Q6CHE0 [cytoplasm] => 5-formyltetrahydrofolic acid [mitochondrion] + H+ [mitochondrion]
   Genes: YALI0E00242g and YALI0F02849g and YALI0D20768g and YALI0A09856g

75. acetyl-CoA C-acyltransferase (acetyl-CoA) (No1) (y002283No1)
   CoA [peroxisome] + acetoacetyl-CoA [peroxisome] + 1.8769e-05 prot_Q05493 [cytoplasm] => 2 acetyl-CoA [peroxisome]
   Genes: YALI0E18568g

76. acetyl-CoA C-acyltransferase (butanoyl-CoA) (No1) (y002284No1)
   CoA [peroxisome] + 3-oxohexanoyl-CoA [peroxisome] + 1.8769e-05 prot_Q05493 [cytoplasm] => acetyl-CoA [peroxisome] + butanoyl-CoA [peroxisome]
   Genes: YALI0E18568g

77. acetyl-CoA C-acyltransferase (hexanoyl-CoA) (No1) (y002285No1)
   CoA [peroxisome] + 3-oxooctanoyl-CoA [peroxisome] + 1.8769e-05 prot_Q05493 [cytoplasm] => acetyl-CoA [peroxisome] + hexanoyl-CoA [peroxisome]
   Genes: YALI0E18568g

78. acetyl-CoA C-acyltransferase (stearoyl-CoA) (No1) (y002286No1)
   CoA [peroxisome] + 3-oxoicosanoyl-CoA [peroxisome] + 1.8769e-05 prot_Q05493 [cytoplasm] => acetyl-CoA [peroxisome] + stearoyl-CoA [peroxisome]
   Genes: YALI0E18568g

79. acetyl-CoA C-acyltransferase (icosanoyl-CoA) (No1) (y002287No1)
   CoA [peroxisome] + 3-oxodocosanoyl-CoA [peroxisome] + 1.8769e-05 prot_Q05493 [cytoplasm] => acetyl-CoA [peroxisome] + icosanoyl-CoA [peroxisome]
   Genes: YALI0E18568g

80. acetyl-CoA C-acyltransferase (docosanoyl-CoA) (No1) (y002288No1)
   CoA [peroxisome] + 3-oxotetracosanoyl-CoA [peroxisome] + 1.8769e-05 prot_Q05493 [cytoplasm] => acetyl-CoA [peroxisome] + docosanoyl-CoA [peroxisome]
   Genes: YALI0E18568g

81. acetyl-CoA C-acyltransferase (cis-tetradec-7-enoyl-CoA) (No1) (y002289No1)
   CoA [peroxisome] + 3-oxo-cis-hexadec-9-enoyl-CoA [peroxisome] + 1.8769e-05 prot_Q05493 [cytoplasm] => acetyl-CoA [peroxisome] + cis-tetradec-7-enoyl-CoA [peroxisome]
   Genes: YALI0E18568g

82. acetyl-CoA C-acyltransferase (cis-dodec-5-enoyl-CoA) (No1) (y002290No1)
   CoA [peroxisome] + 3-oxo-cis-tetradec-7-enoyl-CoA [peroxisome] + 1.8769e-05 prot_Q05493 [cytoplasm] => acetyl-CoA [peroxisome] + cis-dodec-5-enoyl-CoA [peroxisome]
   Genes: YALI0E18568g

83. acetyl-CoA C-acyltransferase (cis-dec-3-enoyl-CoA) (No1) (y002291No1)
   CoA [peroxisome] + 3-oxo-cis-dodec-5-enoyl-CoA [peroxisome] + 1.8769e-05 prot_Q05493 [cytoplasm] => acetyl-CoA [peroxisome] + cis-dec-3-enoyl-CoA [peroxisome]
   Genes: YALI0E18568g

84. acetyl-CoA C-acyltransferase (cis-hexadec-7-enoyl-CoA) (No1) (y002292No1)
   CoA [peroxisome] + 3-oxo-cis-octadec-9-enoyl-CoA [peroxisome] + 1.8769e-05 prot_Q05493 [cytoplasm] => acetyl-CoA [peroxisome] + cis-hexadec-7-enoyl-CoA [peroxisome]
   Genes: YALI0E18568g

85. acetyl-CoA C-acyltransferase (cis-tetradec-5-enoyl-CoA) (No1) (y002293No1)
   CoA [peroxisome] + 3-oxo-cis-hexadec-7-enoyl-CoA [peroxisome] + 1.8769e-05 prot_Q05493 [cytoplasm] => acetyl-CoA [peroxisome] + cis-tetradec-5-enoyl-CoA [peroxisome]
   Genes: YALI0E18568g

86. acetyl-CoA C-acyltransferase (cis-dodec-3-enoyl-CoA) (No1) (y002294No1)
   CoA [peroxisome] + 3-oxo-cis-tetradec-5-enoyl-CoA [peroxisome] + 1.8769e-05 prot_Q05493 [cytoplasm] => acetyl-CoA [peroxisome] + cis-dodec-3-enoyl-CoA [peroxisome]
   Genes: YALI0E18568g

87. glycine-cleavage complex (lipoylprotein) (No1) (y000506No1)
   H+ [mitochondrion] + L-glycine [mitochondrion] + lipoylprotein [mitochondrion] + 3.0899e-07 prot_Q6C340 [cytoplasm] + 3.0899e-07 prot_Q6C7J7 [cytoplasm] + 3.0899e-07 prot_Q6C8C6 [cytoplasm] + 3.0899e-07 prot_Q6CHE0 [cytoplasm] => CO2 [mitochondrion] + S(8)-aminomethyldihydrolipoylprotein [mitochondrion]
   Genes: YALI0E00242g and YALI0F02849g and YALI0D20768g and YALI0A09856g

88. glycine-cleavage complex (lipoylprotein) (No1) (y000507No1)
   S(8)-aminomethyldihydrolipoylprotein [mitochondrion] + THF [mitochondrion] + 3.0899e-07 prot_Q6C340 [cytoplasm] + 3.0899e-07 prot_Q6C7J7 [cytoplasm] + 3.0899e-07 prot_Q6C8C6 [cytoplasm] + 3.0899e-07 prot_Q6CHE0 [cytoplasm] => 5,10-methylenetetrahydrofolate [mitochondrion] + ammonium [mitochondrion] + dihydrolipoylprotein [mitochondrion]
   Genes: YALI0E00242g and YALI0F02849g and YALI0D20768g and YALI0A09856g

89. glycine-cleavage complex (lipoylprotein) (No1) (y000508No1)
   dihydrolipoylprotein [mitochondrion] + NAD [mitochondrion] + 3.0899e-07 prot_Q6C340 [cytoplasm] + 3.0899e-07 prot_Q6C7J7 [cytoplasm] + 3.0899e-07 prot_Q6C8C6 [cytoplasm] + 3.0899e-07 prot_Q6CHE0 [cytoplasm] => H+ [mitochondrion] + lipoylprotein [mitochondrion] + NADH [mitochondrion]
   Genes: YALI0E00242g and YALI0F02849g and YALI0D20768g and YALI0A09856g

Genes: YALI0D12573g, YALI0D01265g, YALI0E18238g, YALI0E18568g, YALI0E11099g, YALI0C03025g, YALI0D07942g, YALI0E00264g, YALI0F04444g, YALI0E00242g, YALI0F02849g, YALI0D20768g, YALI0A09856g, YALI0F30481g, YALI0E16929g, YALI0E33517g, YALI0E27005g, YALI0F20702g, YALI0B09845g, YALI0D23683g, YALI0D08690g, YALI0F05038g, YALI0D23815g, YALI0B14619g